Organism: Halogeometricum borinquense DSM 11551, genome GCF_000172995.2 (Euryarchaeota); 3 of 9 orthologous groups of one pathway present.

- UbiA, 4-hydroxybenzoate polyprenyltransferase (COG0382; EC 2.5.1.39): HBOR_RS05145 (WP_049890442.1, 280 aa), HBOR_RS08025 (WP_006054467.1, 311 aa), HBOR_RS08695 (WP_006054914.1, 302 aa), HBOR_RS16345 (WP_006054706.1, 306 aa)
  an all-trans-polyprenyl diphosphate + 4-hydroxybenzoate = a 4-hydroxy-3-(all-trans-polyprenyl)benzoate + diphosphate
- UbiH, 2-polyprenyl-6-methoxyphenol hydroxylase (COG0654; EC 1.14.13.240): HBOR_RS05430 (WP_006053939.1, 439 aa), HBOR_RS06825 (WP_006054225.1, 437 aa)
  a 2-(all-trans-polyprenyl)phenol + NADPH + O2 + H(+) = a 3-(all-trans-polyprenyl)benzene-1,2-diol + NADP(+) + H2O
- AarF, Probable protein kinase of UbiI (COG0661): HBOR_RS03455 (WP_006055116.1, 559 aa), HBOR_RS04760 (WP_006053806.1, 612 aa)
Not found in this genome: UbiC (COG3161), UbiD (COG0043), UbiX (COG0163), UbiG (COG2227), COQ7 (COG2941), COQ4 (COG5031)

Pathway or system: Ubiquinone biosynthesis.
